L-leucine biosynthesis in Kribbella turkmenica

Class: Amino-acid biosynthesis. Proteins placed by automatic annotation (unreviewed entries).

Sub-pathway: L-leucine from 3-methyl-2-oxobutanoate
Step 1 of 4: 2-isopropylmalate synthase (EC 2.3.3.13). Genes: leuA (E1218_19425, A0A4R4WX86)
  3-methyl-2-oxobutanoate + acetyl-CoA + H2O = (2S)-2-isopropylmalate + CoA + H(+) [RHEA:21524]
Step 2 of 4: 3-isopropylmalate dehydratase (EC 4.2.1.33). Genes: leuD (E1218_16670, A0A4R4X224), leuC (E1218_16665, A0A4R4X266)
  (2R,3S)-3-isopropylmalate = (2S)-2-isopropylmalate [RHEA:32287]
Step 3 of 4: 3-isopropylmalate dehydrogenase (EC 1.1.1.85). Genes: leuB (E1218_16560, A0A4R4X200)
  (2R,3S)-3-isopropylmalate + NAD(+) = 4-methyl-2-oxopentanoate + CO2 + NADH [RHEA:32271]
Step 4 of 4: branched-chain-amino-acid transaminase (EC 2.6.1.42). Genes: E1218_20765 (A0A4R4WUY0)
  L-isoleucine + 2-oxoglutarate = (S)-3-methyl-2-oxopentanoate + L-glutamate [RHEA:24801]
  L-valine + 2-oxoglutarate = 3-methyl-2-oxobutanoate + L-glutamate [RHEA:24813]
  L-leucine + 2-oxoglutarate = 4-methyl-2-oxopentanoate + L-glutamate [RHEA:18321]
Step 4 of 4: branched-chain-amino-acid transaminase (EC 2.6.1.42). Genes: E1218_16565 (A0A4R4X216)
  L-valine + 2-oxoglutarate = 3-methyl-2-oxobutanoate + L-glutamate [RHEA:24813]
  L-isoleucine + 2-oxoglutarate = (S)-3-methyl-2-oxopentanoate + L-glutamate [RHEA:24801]
  L-leucine + 2-oxoglutarate = 4-methyl-2-oxopentanoate + L-glutamate [RHEA:18321]
